glycine betaine biosynthesis III (plants)

Organism: Sphagnum fallax
Source: SfallaxCyc enzyme list, placed on PMN pathways by enzyme name (computationally predicted pathway/genome database)

Reaction steps:
1. choline + dioxygen + 2 reduced ferredoxin [iron-sulfur] cluster + 2 H+ => betaine aldehyde hydrate + H2O + 2 oxidized ferredoxin [iron-sulfur] cluster (EC 1.14.15.7; RXN1F-357)
   enzyme: choline monooxygenase, encoded by Sphfalx13G073700
2. betaine aldehyde hydrate <=> betaine aldehyde + H2O (RXN-6268; spontaneous)
3. betaine aldehyde + NAD+ + H2O => 2 H+ + glycine betaine + NADH (EC 1.2.1.8; BADH-RXN)
   enzyme: betaine aldehyde dehydrogenase, encoded by Sphfalx02G135400

Genes (2): Sphfalx13G073700, Sphfalx02G135400

Identifier: PWY1F-353
Synonyms: glycine betaine biosynthesis
Pathway class: Betaine Biosynthesis
Linked pathways: choline -> choline biosynthesis I
Evidence in the reference record: computational

Summary (from the reference record of this pathway):
General background Glycine betaine (N,N,N-trimethylglycine) is a very efficient osmolyte found in a wide range of bacteria and plants, where it is accumulated at high cytoplasmic concentrations in response to osmotic stress, to act as an osmoprotectant. In addition to its osmoprotectant activity, glycine betaine is also a potent protectant against mutagenic compounds [PMID 12730887, 15802867] and radiation-induced damage [PMID 12841603]. Glycine betaine can either be taken up directly from the environment, or synthesized. A common biosynthesis pathway for glycine betaine is from choline, utilizing a two-step pathway with betaine aldehyde as intermediate. This pathway is conserved in bacteria and plants, but shows divergence in the enzymes involved. Gram-negative bacteria, Gram-positive bacteria and higher plants all use a betaine aldehyde dehydrogenase (EC 1.2.1.8) to catalyze the conversion of betaine aldehyde to glycine betaine. The choline-to-betaine aldehyde reaction, however, is divergent: Gram-negative bacteria such as E. coli, Pseudomonas aeruginosa, and Synorhizobium meliloti utilize a choline dehydrogenase (EC 1.1.99.1) (see glycine betaine biosynthesis I (Gram-negative bacteria)), Gram-positive bacteria, such as Bacillus subtilis, use an alcohol dehydrogenase (EC 1.1.1.1) (see glycine betaine biosynthesis II (Gram-positive bacteria)), while high plants use a choline monooxygenase (EC 1.14.15.7) (this pathway). Certain Gram-positive bacteria, such as Arthrobacter pascens and Arthrobacter globiformis, as well as the fungus Cylindrocarpon didymun, use yet another enzyme to catalyze this conversion: they use a soluble choline oxidase that catalyzes both steps (see choline degradation II). There exists at least one more variation for the synthesis of glycine betaine, which is found in several halotolerant bacteria. The pathway was found in Halorhodospira halochloris (previously known as Ectothiorhodospira halochloris) and several other organisms, which synthesize glycine betaine from glycine through a series of methylation reactions [PMID 10896953] (see glycine betaine biosynthesis IV (from glycine)). However, since methylation reactions are among the most energy-consuming processes in nature (the regeneration of one active methyl group of S-adenosylmethionine costs the cell 12 ATP equivalents), it is not surprising that this pathway is less common. About this pathway Glycine betain biosynthesis in plants differs from that in bacteria and animal. Plants convert choline to betaine aldehyde by the activity of choline monooxygenase, a Rieske type iron-sulfur-containing enzyme, whereas bacteria and animals catalyze this reaction utilizing either choline dehydrogenase or choline oxidase. The two enzymes of this pathway have been characterized in plants including spinach and sugar beet. Arabidopsis is generally considered a non-glycine betaine accumulating plant [PMID 12192001], yet data suggests the endogenous glycine betaine level can be induced by cold acclimation and water stress [PMID 11378169].
